Allantoin degradation

Organism: Vigna radiata
Source: Plant Reactome R-VRA-1119502; GO: allantoin catabolic process (GO:0000256)

Inferred computationally, by protein orthology, from the curated rice pathway; names of forms and residue numbers follow that pathway's proteins.

Parent pathway: Amine and polyamine biosynthesis

Steps, following the curated links (steps without a link are placed after those that make their inputs):

(1) Conversion of allantoin to allantoate
Inputs: H2O + allantoin [endoplasmic reticulum lumen]
Outputs: allantoate [endoplasmic reticulum lumen]
Catalyst: Vradi02g00030 [endoplasmic reticulum lumen], allantoinase activity (EC 3.5.2.5)
Where:
  allantoate = allantoic acid
Leads to: step 2

(2) Conversion of allantoate to ureidoglycine
Inputs: H2O + allantoate [endoplasmic reticulum lumen]
Outputs: S-ureidoglycine [endoplasmic reticulum lumen] + CO2 [endoplasmic reticulum lumen] + NH4+ [endoplasmic reticulum lumen]
Catalyst: LOC106762382 [endoplasmic reticulum lumen], allantoate deiminase activity (EC 3.5.3.9)
Where:
  S-ureidoglycine = (S)-2-ureidoglycine zwitterion
Leads to: step 3

(3) Conversion of ureidoglycine to ureidoglycolate
Inputs: S-ureidoglycine [endoplasmic reticulum lumen] + H2O
Outputs: S-(-)-Ureidoglycolate [endoplasmic reticulum lumen] + NH4+ [endoplasmic reticulum lumen]
Catalyst: LOC106769133 [endoplasmic reticulum lumen], ureidoglycine aminohydrolase activity (EC 3.5.3.26)
Where:
  S-(-)-Ureidoglycolate = (-)-ureidoglycolic acid
Leads to: step 4

(4) Conversion of ureidoglycolate to glyoxylate
Inputs: H2O + S-(-)-Ureidoglycolate [endoplasmic reticulum lumen]
Outputs: glyoxylate [endoplasmic reticulum lumen] + CO2 [endoplasmic reticulum lumen] + NH4+ [endoplasmic reticulum lumen]
Catalyst: LOC106772682 [endoplasmic reticulum lumen], ureidoglycolate hydrolase activity (EC 3.5.1.116)
Where:
  glyoxylate = glyoxylic acid

(5) Conversion of glycerate to 3-phosphoglycerate
Inputs: D-glycerate + ATP
Outputs: ADP + 3PG
Location: plastid stroma
Catalyst: LOC106762683 [chloroplast], glycerate kinase activity (EC 2.7.1.31)
Where:
  D-glycerate = D-glyceric acid
  3PG = 3-phosphonato-D-glycerate(3-)

Participating genes (5): LOC106762382, LOC106762683, LOC106769133, LOC106772682, Vradi02g00030